Organism: Mus musculus (translated from human by orthology)
Evidence: text mining, prediction, high-throughput screens or automatic expansion of pathway diagrams; not curated as such by hand

Text-mined or predicted regulation:
Transcription factors without a cited paper, each regulates transcription of [this gene product]: Bhlhe22, Foxj2, Hmgn3, Srebf1, Zhx1, Znf318 [ReMap, DoRothEA confidence D]; E2f4, Egr1, Esr1, Foxa1, Gata2, Gata3, Hnf4a, Stat1, Tal1, Znf263 [PAZAR, DoRothEA confidence D]; Fos [JASPAR, PAZAR, DoRothEA confidence C]; Nfkb1, Nfkb2, Rara, Relb [ARACNe-GTEx, ReMap, DoRothEA confidence C]; Tcf4 [ENCODE-proximal]; Tfap2c [ENCODE-proximal, PAZAR, DoRothEA confidence D]
Phosphorylation at Tyr8 by Wee1 [PhosphoNetworks]
Phosphorylation at Ser145 by [this gene product] [Sparser; PMID 30041673]
Phosphorylation at Tyr192 by Wee1 [PhosphoNetworks]

Target: Tagln2
Identifier: Q9WVA4
Protein name: Transgelin-2